EMBL GEMs Treponema phagedenis 4A, a genome-scale metabolic model of Treponema phagedenis 4A: subsystems with one or two reactions
The model file names no subsystems; reactions are grouped by the subsystem or pathway that their identifiers have in BiGG, VMH, KEGG or MetaCyc, so a group may be only a fragment of its pathway.

Aromatic Compounds Degradation, B Ketoadipate pathway
1. 3-oxoadipate CoA-transferase (3OADPCOAT), EC 2.8.3.6
   Succinyl-CoA + 3-Oxoadipate -> 3-Oxoadipyl-CoA + Succinate  (cytosol)

Benzoate degradation
1. 3-oxoadipyl-CoA thiolase (3OXCOAT), EC 2.3.1.174
   CoA + 3-Oxoadipyl-CoA -> Acetyl-CoA + Succinyl-CoA  (cytosol)
   Genes: FUT79_RS12400

Fatty Acid Degradation
1. Acyl-CoA dehydrogenase (butanoyl-CoA) (ACOAD1), EC 1.3.99.2
   Crotonoyl-CoA + H+ + NADH -> Butanoyl-CoA + NAD+  (cytosol)
   Genes: FUT79_RS02780 or WP_024753155.1
2. Acyl-CoA dehydrogenase (hexanoyl-CoA) (ACOAD2), EC 1.3.1.44
   H+ + Trans-Hex-2-enoyl-CoA + NADH -> Hexanoyl-CoA (n-C6:0CoA) + NAD+  (cytosol)
   Genes: FUT79_RS02780 or WP_024753155.1

Pyruvate Met
1. Acylphosphatase (2) (ACYP_2), EC 3.6.1.7
   Acetyl phosphate + H2O -> Acetate + H+ + Phosphate  (cytosol)
   Genes: FUT79_RS04785

Nucleotides
1. Adenylate kinase (d form) (ADKd)
   DAMP + DATP <-> 2 DADP  (cytosol)
   Genes: FUT79_RS08710

Coenzymes and prosthetic groups
1. 4 amino 5 hydroxymethyl 2 methylpyrimidine synthetase (AHMMPS_1)
   5-amino-1-(5-phospho-D-ribosyl)imidazole + H2O -> 4-Amino-5-hydroxymethyl-2-methylpyrimidine + Glycolaldehyde + 0.5 O2 + Phosphate  (cytosol)

IMP Biosynthesis
1. Phosphoribosylaminoimidazole carboxylase (AIRCr), EC 4.1.1.21
   5-amino-1-(5-phospho-D-ribosyl)imidazole + CO2 <-> 5-amino-1-(5-phospho-D-ribosyl)imidazole-4-carboxylate + H+  (cytosol)

Purine metabolism
1. Allantoin transport in via proton symport (ALLTNt2r)
   Allantoin [extracellular space] + H+ [extracellular space] <-> Allantoin [cytosol] + H+ [cytosol]

Methylglyoxal Metabolism
1. Methylglyoxal synthase (MGSA), EC 4.2.3.3
   Dihydroxyacetone phosphate -> Methylglyoxal + Phosphate  (cytosol)
   Genes: none (spontaneous)
2. Aldose reductase (methylglyoxal) (ALR2), EC 1.1.1.-
   H+ + Methylglyoxal + NADPH -> Acetol + NADP+  (cytosol)
   Genes: FUT79_RS01175

ATP-driven transport
1. L-arginine transport via ABC system (ARGabc), EC 3.6.3.21
   ATP [cytosol] + H2O [cytosol] + L-Arginine [extracellular space] -> ADP [cytosol] + L-Arginine [cytosol] + H+ [cytosol] + Phosphate [cytosol]
2. L-threonine transport via ABC system (THRabc)
   ATP [cytosol] + H2O [cytosol] + L-Threonine [extracellular space] -> ADP [cytosol] + H+ [cytosol] + Phosphate [cytosol] + L-Threonine [cytosol]
   Genes: FUT79_RS10220 and WP_024751955.1 and FUT79_RS10210 and FUT79_RS10215 and WP_039943368.1

Aromatic Compound degradation
1. Benzoate CoA ligase (BCOALIG), EC 6.2.1.25
   ATP + CoA + 4 H+ + Benzoate -> AMP + Diphosphate + Benzoyl-CoA  (cytosol)
2. Benzoylsuccinyl-CoA thiolase (BSCT)
   CoA + 4 H+ + O-Succinylbenzoyl-CoA <-> Succinyl-CoA + Benzoyl-CoA  (cytosol)

Glycine, serine and threonine metabolism
1. Betaine-aldehyde dehydrogenase (BETALDHx), EC 1.2.1.8
   Betaine aldehyde + H2O + NAD+ -> Glycine betaine + 2 H+ + NADH  (cytosol)

Other Amino Acid Metabolism
1. Choline dehydrogenase (CHOLD), EC 1.1.1.1
   Choline + NAD+ -> Betaine aldehyde + H+ + NADH  (cytosol)
   Genes: FUT79_RS01010 or adhE

Secondary transporters
1. Chorismate transport inout via proton symport (CHORt2)
   H+ [extracellular space] + Chorismate [extracellular space] <-> Chorismate [cytosol] + H+ [cytosol]
2. D sorbitol transport in via proton symport (SBTt2)
   H+ [extracellular space] + D-Sorbitol [extracellular space] -> H+ [cytosol] + D-Sorbitol [cytosol]
   Genes: WP_024752833.1

Citric Acid Cycle
1. Citrate lyase (CITL), EC 4.1.3.6
   Citrate -> Acetate + Oxaloacetate  (cytosol)
   Genes: citD and citE and WP_024753520.1
2. Malate dehydrogenase (MDH), EC 1.1.1.37
   L-Malate + NAD+ <-> H+ + NADH + Oxaloacetate  (cytosol)

Glycerolipid metabolism
1. Dihydroxyacetone kinase (DHAK), EC 2.7.1.29
   ATP + Dihydroxyacetone -> ADP + Dihydroxyacetone phosphate + H+  (cytosol)
   Genes: dhaK
2. D-Glyceraldehyde dehydrogenase (GLYALDDr), EC 1.2.1.3
   D-Glyceraldehyde + H2O + NAD+ -> (R)-Glycerate + 2 H+ + NADH  (cytosol)
   Genes: FUT79_RS12990

Folate biosynthesis
1. Dihydroneopterin aldolase (DHNPA_1)
   Dihydroneopterin -> Glycolaldehyde + 2 Amino 4 hydroxy 6 hydroxymethyl 7 8 dihydropteridine  (cytosol)
2. PABB, EC 2.6.1.85
   Chorismate + Ammonium -> 4-amino-4-deoxychorismate + H2O  (cytosol)

Riboflavin metabolism
1. GTP cyclohydrolase II (GTPCII)
   GTP + 3 H2O -> Formate + 2 H+ + Diphosphate + 2 5 Diamino 6 hydroxy 4 5 phosphoribosylamino pyrimidine  (cytosol)
   Genes: WP_024752329.1
2. Diaminohydroxyphosphoribosylaminopyrimidine deaminase (DHPPDA)
   H+ + H2O + 2 5 Diamino 6 hydroxy 4 5 phosphoribosylamino pyrimidine -> 5-Amino-6-(5'-phosphoribosylamino)uracil + Ammonium  (cytosol)
   Genes: WP_039943502.1

Valine, leucine and isoleucine degradation
1. 3-hydroxyacyl-CoA dehydratase (3-hydroxyisobutyryl-CoA) (mitochondria) (ECOAH12), EC 4.2.1.17
   H2O + 2-Methylprop-2-enoyl-CoA -> (S)-3-Hydroxyisobutyryl-CoA  (cytosol)

Fatty acid activation
1. Fatty acid  CoA ligase  hexadecanoate (FACOAL160), EC 6.2.1.3
   ATP + CoA + Hexadecanoate (n-C16:0) -> AMP + Palmitoyl-CoA (n-C16:0CoA) + Diphosphate  (cytosol)
   Genes: WP_024752228.1
2. Fatty-acid--CoA ligase (octanoate) (FACOAL80), EC 6.2.1.3
   ATP + CoA + Octanoate (n-C8:0) -> AMP + Octanoyl-CoA (n-C8:0CoA) + Diphosphate  (cytosol)

Fructose and mannose metabolism
1. D Fructose 1 phosphate D glyceraldehyde 3 phosphate lyase (FBA2), EC 4.1.2.13
   D-Fructose 1-phosphate <-> Dihydroxyacetone phosphate + D-Glyceraldehyde  (cytosol)
   Genes: WP_024752288.1
2. D sorbitol dehydrogenase  D fructose producing (SBTD_D2), EC 1.1.1.15
   NAD+ + D-Sorbitol -> D-Fructose + H+ + NADH  (cytosol)

Phosphate and sulfur
1. FMN dependent monooxygenase  ethanesulfonate (FDMO1)
   O2 + Ethanesulfonate + Flavin mononucleotide reduced -> Acetaldehyde + FMN + H+ + H2O + Sulfite  (cytosol)

Galactose metabolism
1. Beta-glucuronidase (tryptophanyl) (GLCAASE3)
   H2O + Tryptophanyl-beta-D-glucuronide -> D-Glucuronate + H+ + L-Tryptophan  (cytosol)
   Genes: uidA
2. Glucuronosyltransferase (tryptophanyl) (GLCURT)
   L-Tryptophan + UDP-D-glucuronate <-> UDP + Tryptophanyl-beta-D-glucuronide  (cytosol)

Glyoxylate Metabolism
1. Glycerate kinase (GLYCK), EC 2.7.1.31
   ATP + (R)-Glycerate -> 3-Phospho-D-glycerate + ADP + H+  (cytosol)
   Genes: WP_024752566.1

Glyoxylate and dicarboxylate metabolism
1. Glycolate oxidase (GLYCTO1), EC 1.1.3.15
   Glycolate + O2 -> Glyoxylate + Hydrogen peroxide  (cytosol)
   Genes: FUT79_RS05820

Nitrite metabolism
1. Hydroxylamine reductase (HAMR), EC 1.7.99.1
   2 H+ + NADH + Hydroxylamine -> H2O + NAD+ + Ammonium  (cytosol)
   Genes: WP_024752717.1
2. NTRARz
   Nitrate + Reduced thioredoxin -> H2O + Nitrite + Oxidized thioredoxin  (cytosol)
   Genes: ahpC

Butanoate metabolism
1. HCO3 equilibration reaction (HCO3E), EC 4.2.1.1
   CO2 + H2O <-> H+ + Bicarbonate  (cytosol)
   Genes: none (spontaneous)

Starch and sucrose metabolism
1. Alpha glucosidase (MALT), EC 3.2.1.20
   H2O + Maltose -> 2 D-Glucose  (cytosol)
   Genes: malQ

Vitamins and Cofactor Biosynthesis
1. 2C-methyl-D-erythritol 2,4 cyclodiphosphate dehydratase (MECDPDH4)
   2-C-methyl-D-erythritol 2,4-cyclodiphosphate + H+ + Ferredoxin (reduced form 4:2) -> 1-hydroxy-2-methyl-2-(E)-butenyl 4-diphosphate + H2O + Ferredoxin (oxidized form 4:2)  (cytosol)
   Genes: ispG
2. Phosphopantothenate-cysteine ligase (PPNCL), EC 6.3.2.5
   D-4'-Phosphopantothenate + CTP + L-Cysteine -> N-((R)-4-Phosphopantothenoyl)-L-cysteine + CDP + H+ + Phosphate  (cytosol)
   Genes: coaBC

1 2 Propanediol Catabolism
1. Methylmalonate-semialdehyde dehydrogenase (propanol) (MMSAD2), EC 1.2.1.87
   CoA + NAD+ + Propanal <-> H+ + NADH + Propanoyl-CoA  (cytosol)
   Genes: FUT79_RS07410

Inositol Metabolism
1. Methylmalonate-semialdehyde dehydrogenase (malonic semialdehyde) (MMSAD3), EC 1.2.1.27
   CoA + Malonate semialdehyde + NAD+ -> Acetyl-CoA + CO2 + NADH  (cytosol)
   Genes: FUT79_RS07410

Wood Ljungadhl Pathway
1. 5,10-methylenetetrahydrofolate reductase (Ferredoxin) Electron bifurcating (MTHFR5)
   H+ + 5,10-Methylenetetrahydrofolate + 2 NADH + Ferredoxin (oxidized form 4:2) <-> 5-Methyltetrahydrofolate + 2 NAD+ + Ferredoxin (reduced form 4:2)  (cytosol)

NAD Metabolism
1. Nicotinate-mononucleotide adenylyltransferase (NADS2), EC 6.3.5.1
   ATP + Deamino-NAD+ + L-Glutamine + H2O -> AMP + L-Glutamate + H+ + NAD+ + Diphosphate  (cytosol)
   Genes: FUT79_RS03915
2. Purine nucleoside phosphorylase (PNP), EC 2.4.2.1
   Phosphate + N Ribosylnicotinamide C11H15N2O5 <-> H+ + Nicotinamide + Alpha-D-Ribose 1-phosphate  (cytosol)
   Genes: deoD

Nicotinate and nicotinamide metabolism
1. NAPRTase (NAPRT), EC 2.4.2.11
   H+ + Nicotinate + 5-Phospho-alpha-D-ribose 1-diphosphate -> Nicotinate D-ribonucleotide + Diphosphate  (cytosol)
   Genes: WP_024752684.1

Biomass and maintenance functions
1. Nucleoside-triphosphatase (ATP) (NTP1), EC 3.6.4.9
   ATP + H2O -> ADP + H+ + Phosphate  (cytosol)
   Genes: rsgA or WP_024753337.1 or ftsH
2. ATP maintenance requirement (ATPM), EC 3.6.1.15, 3.6.1.3, 3.6.1.5
   ATP + H2O -> ADP + H+ + Phosphate  (cytosol)
   Genes: none (spontaneous)

Nitrate Reduction Pathway
1. Nitrite Reductase (hydroxylamine forming) (NTRIR5)
   5 H+ + Nitrite + 2 Ferredoxin (reduced form 4:2) -> H2O + 2 Ferredoxin (oxidized form 4:2) + Hydroxylamine  (cytosol)

Photorespiration/Glyoxylate Degredation
1. Oxalate decarboxylase (OXADC), EC 4.1.1.2
   H+ + Oxalate -> CO2 + Formate  (cytosol)
   Genes: WP_002697170.1

Respiration
1. Polyphosphate kinase (PPK2r)
   ATP + Diphosphate -> ADP + Inorganic triphosphate  (cytosol)
   Genes: WP_024753258.1
2. Polyphosphate kinase (PPKr)
   ATP + Phosphate -> ADP + Diphosphate  (cytosol)
   Genes: WP_024753258.1

Nucleotides and nucleic acids
1. Phosphoribosylaminoimidazole synthetase (PRAIS_1), EC 6.3.3.1
   ATP + 2-(Formamido)-N1-(5-phospho-D-ribosyl)acetamidine -> ADP + 5-amino-1-(5-phospho-D-ribosyl)imidazole + H+ + Phosphate  (cytosol)
   Genes: WP_024752735.1

Alanine, aspartate and glutamate metabolism
1. Serine-pyruvate aminotransferase (SPTc), EC 2.6.1.51
   Pyruvate + L-Serine <-> L-Alanine + Hydroxypyruvate  (cytosol)

SUCC transport
1. Succinate transport via ABC system (SUCCabc)
   ATP [cytosol] + H2O [cytosol] + Succinate [extracellular space] -> ADP [cytosol] + H+ [cytosol] + Phosphate [cytosol] + Succinate [cytosol]
   Genes: FUT79_RS11500

Sulfur Cysteine and methionine metabolism
1. Ferredoxin-sulfite reductase (SULR_syn), EC 1.8.7.1
   8 H+ + Sulfite + 6 Reduced ferredoxin -> 3 H2O + Hydrogen sulfide + 6 Oxidized ferredoxin  (cytosol)

Cofactor and Prosthetic Group Metabolism
1. Hydrogen peroxide reductase (thioredoxin) (THIORDXi), EC 1.11.1.16
   Hydrogen peroxide + Reduced thioredoxin -> 2 H2O + Oxidized thioredoxin  (cytosol)
   Genes: WP_002697730.1 and trxA

Tryptophan metabolism
1. Tryptophan transaminase (TRPTA), EC 2.6.1.27
   2-Oxoglutarate + L-Tryptophan <-> L-Glutamate + Indolepyruvate  (cytosol)
   Genes: FUT79_RS02895

Sulfur metabolism
1. Thiosulfate Reductase (TSULR3e), EC 2.8.1.3
   2 Reduced glutathione + Thiosulfate <-> Oxidized glutathione + Hydrogen sulfide + Sulfite  (cytosol)

Aminosugar metabolism
1. UDP-N-acetyl-D-glucosamine 2-epimerase (Hydrolysis) (UAG2EMA), EC 5.1.3.7
   H2O + UDP-N-acetyl-D-glucosamine -> N-Acetyl-D-mannosamine + H+ + UDP  (cytosol)
   Genes: WP_024751993.1